Organism: Mus musculus
Source: TargetScanHuman 8.0
Method: default predictions from seed matches in 3' UTRs; a lower score predicts stronger repression; sites lie in this species' sequence aligned to the human 3' UTR, and genes are matched by the human symbol

Cumulative weighted context++ score -0.4 or lower (162):
Kif26a, Ebpl, Mrps18b, ZNF444, Pdap1, Slc35f1, Sin3a, Rcan2, Thrb, Sirt1, Kdm6b, Mllt6, Rara, Foxc1, Nfib, Zfat, Nsmf, Iglon5, Slc17a7, Phactr4, Ctdspl2, Kbtbd4, Nppc, Eif4ebp1, Arhgap42,
Ppard, Thap11, Ccnd3, Atcay, Nfix, Arhgef3, Sys1, Fem1c, Uimc1, Foxp4, Clock, Rmnd5a, Nnat, Sox12, Clcn2, Sh3gl2, Zfp385a, Tiparp, Tram2, Gltp, Gjb2, Dcun1d4, RP11-181C3.1, Cnot8, Dcp1a,
Pdik1l, Dek, Elmod3, Lrrc14b, Clns1a, Ypel4, Prss46, Macf1, Epha8, Ankrd54, Clmp, Slc10a7, Ezh2, Pabpc1l2b, Bnip3l, Lin52, Lypla1, Pde7b, Desi2, Emb, Neurod1, Stox2, Fermt2, Ank1, Ly6h,
Prrt4, Mbtps2, Tet2, Ptk2, St6galnac4, Slx4, Jazf1, Celf5, Rims2, Rock2, Ndufaf2, En2, Kntc1, Gpihbp1, Baz1b, Ppp6r3, Clk3, Fbxo46, Clvs1, Tceal5, Vstm2l, Impact, Sncb, Dtx1, Fpgs,
Mgat5b, Jmjd8, Tbc1d4, Bltp3a, Gbx2, Yipf5, Zfp36l2, Raly, LRP5L, Ralgps1, Tcf4, Sqstm1, Mcu, Daam2, Klf11, Col4a2, Ina, ZNF275, L3mbtl3, Pxk, Zbtb8a, Eri1, Pabpc1l2a, Gprin3, Jmjd1c,
Vwc2l, Ammecr1, C10orf118, Kmt5b, Per2, Arl6ip5, Ppargc1a, Bhlhe40, Trp53inp2, Seh1l, Tmtc4, Cotl1, Map3k11, Lzts3, Tmem178b, Gng2, Rhoc, Gatad2a, Srrm4, Ccdc85c, Plxnb2, Usp10, Psd, C6orf47, Lhx1,
Dennd6a, Usp47, Rtn4rl2, Rhbdd1, Upf2, Stk4, Six5, Sh2b3, Tmem198, Adgrl3, C12orf43, Psd2

Score from -0.4 to -0.2 (211):
6430548M08Rik, Acvr2b, Adcyap1r1, Aebp2, Aff3, Ago1, Ahdc1, Ankrd13b, Ano10, Appbp2, Arfgef2, Arglu1, Arl5b, Arrdc3, Asxl3, Atg7, Atp11c, Btg1, C11orf57, C15orf37, C19orf66, Caln1, Cbfa2t2, Ccar2, Ccne1,
Cd2ap, Cdr2l, Chmp7, Cinp, Csgalnact2, Dach1, Dcun1d2, Dcx, Dennd1a, Dhdds, Dlg3, Dmrt2, Dtx4, Dusp16, Dvl2, Efnb3, Eif3j1, Elf2, Entpd1, Erbb4, Fahd2a, Fam107b, Fam124a, Fam169a, Fam219b,
Fam222b, Fign, Fosl2, Frmd4a, Galntl6, Glcci1, Gnai2, Gphn, Gpr3, Grb7, Grid1, Gtpbp1, H2ax, H3f3b, Hdac4, Hif1a, Hk1, Hmga1, Hmgxb4, Ier5l, Iqsec1, Itm2c, Jarid2, Josd1, Kank1,
Kat6a, Kat6b, Kdm5a, Kdm5c, KIAA0930, KIAA2022, Kif21b, Klf12, Kmt2c, Lhfpl3, Limk1, Lman1, Lratd1, Lsm14a, Maneal, Map2k7, Mapk6, Mapkbp1, Marcks, Mbtd1, Med26, Mfap3, Mical3, Mier2, Mier3,
Mocs1, Mtcl2, Myef2, Nbea, Nebl, Nfia, Nop2, Nova1, Nova2, Nptx1, Nrg2, Nrm, Ntm, Pcgf3, Pde3a, Peli3, Phox2b, Plagl2, Ppil2, Ppm1l, Prox1, Prpf40a, Psme3, Psmf1, Ptgfrn,
Ptp4a1, Ptpn11, Pwwp2a, Rab22a, Rab3il1, Rad18, Raver1, Rb1cc1, Rbpj, Rela, Relch, Reln, Rgma, Rhobtb2, Ribc1, Rims4, Rnf150, Rnf222, Rnf38, RP11-766F14.2, RP5-850E9.3, Rps15a, Rps6ka1, Rpusd1, Rsf1,
Ruvbl1, Scai, Scn1b, Scrn1, Scrt1, Sdc3, Sema4c, Senp1, Septin11, Sertad4, Sez6l2, Sfmbt2, Sfswap, Slc16a2, Slc20a1, Slc38a1, Slc6a17, Slc6a8, Slco3a1, Smap2, Snap25, Snx30, Sobp, Sorbs2, Sox4,
Speg, Srsf6, Syngr2, Syngr3, Szrd1, Tceal3, Thrap3, Tlx1, Tmod2, TP53BP2, Trim62, Tubb6, Tulp4, Ube2v1, Unc5a, Unc5d, Usp39, Vapb, Vdac2, Vezf1, Vim, Vps26a, Wnk2, Wwc1, Xrn1,
Zbtb4, Zc3h7b, Zcchc14, Zfp784, Zfpm2, Zik1, Zmiz1, Zmynd11, ZNF282, ZNF292, Znrd2

Score weaker than -0.2, or not scored (167):
Acvr2a, Adamtsl3, Adgrl1, Ago4, Ahcyl2, Ankle2, Arhgap35, Arhgef40, Arrb1, Asxl2, Bcl9l, Brpf3, Bysl, C1orf27, Cacna2d1, Cacul1, Cadm1, Camk2n1, Camta2, Casp3, Castor2, Ccnl2, Cdk19, Celsr3, Chd6,
Ciz1, Cnot6l, Cpeb4, Creb1, Ctif, Dcbld2, Dnmt3a, Ebf1, Ebf2, Eef1akmt3, Eid1, Eng, Ess2, Fbxo10, Flnb, Fosb, Foxd1, Frmpd3, Gabrb1, Gas7, Gatad2b, Gfra1, Ggcx, Gid4, Gins2,
Gk5, Gmppb, Hipk1, Hipk3, Hoxd11, Hoxd12, Hs6st3, Ildr2, Ing1, Ino80, Iqsec2, Kcnh1, Klf8, Kpna3, Lcor, Ldlrad4, Lgi4, Lhfpl4, Limch1, Lnpep, Lonrf3, Mapk10, Megf11, Mex3a, Mief2,
Mink1, Mlxip, Mogs, Msh6, Msi1, Mtcl3, Mtf2, Mtus2, Mxd1, Mxd4, Myo1c, Ncoa1, Nfat5, Nipbl, Nlgn2, Nsun3, Nxn, Pan3, Pappa, Parp2, Parp8, Patz1, Pcnx1, Pcyt2, Peds1,
Phc1, Phf20, Phf21a, Phkg2, Pitpnm3, Plch2, Plekhm1, Plxna4, Podnl1, Prpf4b, Ptpn4, Qsox1, Rimkla, Rims3, Rnf126, Rprd1b, Satb1, Scn3b, Scn8a, Scyl2, Sesn3, Setd6, Sgsm2, Slc23a2, Slc4a8,
Smg1, Smurf1, Sntb2, Socs6, Srgap3, Stag1, Stxbp5, Sv2a, Szt2, Taok1, Tbl3, Tcf12, Tcf3, Tenm4, Tent4b, Thra, Tjp1, Tmem132c, TMEM189-UBE2V1, Tnik, Tnrc6b, Trp53inp1, Trps1, Tsr1, Ttll12,
Ube2q1, Ube2r2, Ubp1, Usp14, Usp49, Vps53, Ywhah, Zbtb20, Zbtb44, Zeb2, Zer1, Zfp148, Zfp609, Zfp703, Zfp746, Zkscan14, Zkscan4

microRNA family: miR-138-5p (seed GCUGGUG)
Members: mmu-miR-138-5p AGCUGGUGUUGUGAAUCAGGCCG
